Lipids in Pontibacillus chungwhensis BH030062
Subsystem of EMBL GEMs Pontibacillus chungwhensis BH030062, a genome-scale metabolic model of Pontibacillus chungwhensis BH030062. It holds 6 reactions and 7 genes.
The model file names no subsystems; reactions are grouped by the subsystem or pathway that their identifiers have in BiGG, VMH, KEGG or MetaCyc, so a group may be only a fragment of its pathway.

- Acetyl-CoA + Decanoyl CoA <=> 3-Oxododecanoyl-CoA + Coenzyme A in the cytosol. Acetyl CoA C acyltransferase  decanoyl CoA (EC 2.3.1.16), encoded by WP_036782512.1.
- Acetyl-CoA + Dodecanoyl CoA n C120CoA <=> 3-Oxotetradecanoyl-CoA + Coenzyme A in the cytosol. Acetyl CoA C acyltransferase  dodecanoyl CoA, encoded by WP_036782512.1.
- O2 + 2 2-Methylbutanoyl-CoA => 2 H2O + 2 Trans-2-Methylbut-2-enoyl-CoA in the cytosol. Acyl CoA dehydrogenase  2 methylbutnoyl CoA (EC 1.3.99.2), encoded by WP_036779001.1 or WP_036782514.1 or WP_036786559.1.
- Nicotinamide adenine dinucleotide + Decanoyl CoA <=> Trans-Dec-2-enoyl-CoA + H+ + Nicotinamide adenine dinucleotide - reduced in the cytosol. Acyl CoA dehydrogenase  decanoyl CoA (EC 1.1.1, 1.3.99.3), encoded by WP_036780072.1 or WP_036780075.1.
- Nicotinamide adenine dinucleotide + Dodecanoyl CoA n C120CoA <=> H+ + Nicotinamide adenine dinucleotide - reduced + Trans Dodec 2 enoyl CoA in the cytosol. Acyl CoA dehydrogenase  dodecanoyl CoA, encoded by WP_036780072.1 or WP_036780075.1.
- Nicotinamide adenine dinucleotide + 3-Hydroxy-2-methylpropanoate => H+ + Nicotinamide adenine dinucleotide - reduced + S Methylmalonate semialdehyde in the cytosol. 3 hydroxyacyl CoA dehydrogenase, encoded by WP_036782509.1.

Genes: WP_036782512.1, WP_036779001.1, WP_036782514.1, WP_036786559.1, WP_036780072.1, WP_036780075.1, WP_036782509.1